# Oxidative phosphorylation - Microcoleus vaginatus
KEGG pathway mvag00190
Organism: Microcoleus vaginatus (Prokaryotes > Bacteria > Cyanobacteriota > Microcoleus)
The steps and any description are KEGG's general ones. This genome's genes are matched to them by orthology.
Class: Metabolism > Energy metabolism

Reactions
* Succinate + Quinone => Fumarate + Hydroquinone. Quinone + Succinate <=> Hydroquinone + Fumarate (R02164, EC 1.3.5.1). Catalysed by succinate dehydrogenase flavoprotein subunit: D0A34_06735; succinate dehydrogenase iron-sulfur subunit: D0A34_18860; succinate dehydrogenase cytochrome b subunit: D0A34_09285.
* Ubiquinone + NADH + H+ => Ubiquinol + NAD+. Ubiquinone + NADH + H+ + 4 H+ <=> Ubiquinol + NAD+ + 4 H+ (R11945, EC 7.1.1.2). Catalysed by NAD(P)H-quinone oxidoreductase subunit 1: nuoH (D0A34_16385); NAD(P)H-quinone oxidoreductase subunit 2: D0A34_02160; NAD(P)H-quinone oxidoreductase subunit 3: D0A34_19555; NAD(P)H-quinone oxidoreductase subunit 4: D0A34_27565, D0A34_04960, D0A34_07775, D0A34_14020; NAD(P)H-quinone oxidoreductase subunit 4L: nuoK (D0A34_16400); NAD(P)H-quinone oxidoreductase subunit 5: D0A34_27575, D0A34_07770, D0A34_14030; NAD(P)H-quinone oxidoreductase subunit 6: D0A34_16395; NAD(P)H-quinone oxidoreductase subunit H: D0A34_20200; NAD(P)H-quinone oxidoreductase subunit I: ndhI (D0A34_16390); NAD(P)H-quinone oxidoreductase subunit J: D0A34_19545; NAD(P)H-quinone oxidoreductase subunit K: D0A34_19550; NAD(P)H-quinone oxidoreductase subunit L: D0A34_24250; NAD(P)H-quinone oxidoreductase subunit M: D0A34_22625; NAD(P)H-quinone oxidoreductase subunit N: D0A34_00210.

Other genes on the map
* D0A34_21365: protoheme IX farnesyltransferase [K02257; EC 2.5.1.141]
* D0A34_16815: heme-copper oxidase subunit III [K02276; EC 7.1.1.9]
* ctaD (D0A34_16810): cytochrome c oxidase subunit I [K02274; EC 7.1.1.9]
* D0A34_16805: cytochrome c oxidase subunit II [K02275; EC 7.1.1.9]
* D0A34_21370: heme A synthase [K02259; EC 1.17.99.9]
* D0A34_14560: cytochrome ubiquinol oxidase subunit I [K00425; EC 7.1.1.7]
* cydB (D0A34_14565): cytochrome d ubiquinol oxidase subunit II [K00426; EC 7.1.1.7]
* atpA (D0A34_15025): F0F1 ATP synthase subunit alpha [K02111; EC 7.1.2.2, 7.2.2.1]
* atpD (D0A34_16085): F0F1 ATP synthase subunit beta [K02112; EC 7.1.2.2, 7.2.2.1]
* D0A34_15020: F0F1 ATP synthase subunit gamma [K02115]
* D0A34_15030: F0F1 ATP synthase subunit delta [K02113]
* D0A34_16090: F0F1 ATP synthase subunit epsilon [K02114]
* D0A34_15050: F0F1 ATP synthase subunit A [K02108]
* D0A34_15035: F0F1 ATP synthase subunit B [K02109]
* D0A34_15040: F0F1 ATP synthase subunit B' [K02109]
* atpE (D0A34_15045): ATP synthase F0 subunit C [K02110]
* D0A34_21270: inorganic diphosphatase [K01507; EC 3.6.1.1]
* ppk1 (D0A34_17455): polyphosphate kinase 1 [K00937; EC 2.7.4.1]

Modules complete in this genome
* NAD(P)H:quinone oxidoreductase, chloroplasts and cyanobacteria (M00145)
* Cytochrome c oxidase, prokaryotes (M00155)
* F-type ATPase, prokaryotes and chloroplasts (M00157)
